Degradation of flavonoids - Phototrophicus methaneseepsis
KEGG pathway pmet00946
Organism: Phototrophicus methaneseepsis (Prokaryotes > Bacteria > Chloroflexota > Phototrophicus)
Derived from the reference map by orthology, which does not show that the pathway is active here.
Class: Metabolism > Biosynthesis of other secondary metabolites

[Reactions]
  Daidzin => Daidzein. Daidzin + H2O <=> Daidzein + beta-D-Glucose (R13051, EC 3.2.1.21). Catalysed by beta-glucosidase: G4Y79_06775, G4Y79_09985, G4Y79_10110, G4Y79_10115; beta-glucosidase: G4Y79_14450.
  Genistin => Genistein. Genistin + H2O <=> Genistein + beta-D-Glucose (R13052, EC 3.2.1.21). Catalysed by beta-glucosidase: G4Y79_06775, G4Y79_09985, G4Y79_10110, G4Y79_10115; beta-glucosidase: G4Y79_14450.
  Rutin => Isoquercitrin. Rutin + H2O <=> Isoquercitrin + beta-L-Rhamnose (R13063, EC 3.2.1.40). Catalysed by alpha-L-rhamnosidase: G4Y79_07250, G4Y79_09980, G4Y79_11580.
  Isoquercitrin => Quercetin. Isoquercitrin + H2O <=> Quercetin + beta-D-Glucose (R13065, EC 3.2.1.21). Catalysed by beta-glucosidase: G4Y79_06775, G4Y79_09985, G4Y79_10110, G4Y79_10115; beta-glucosidase: G4Y79_14450.
  Naringin => Naringenin 7-O-beta-D-glucoside. Naringin + H2O <=> Naringenin 7-O-beta-D-glucoside + beta-L-Rhamnose (R13064, EC 3.2.1.40). Catalysed by alpha-L-rhamnosidase: G4Y79_07250, G4Y79_09980, G4Y79_11580.
  Naringenin 7-O-beta-D-glucoside => Naringenin. Naringenin 7-O-beta-D-glucoside + H2O <=> Naringenin + beta-D-Glucose (R13081, EC 3.2.1.21). Catalysed by beta-glucosidase: G4Y79_06775, G4Y79_09985, G4Y79_10110, G4Y79_10115; beta-glucosidase: G4Y79_14450.
